Prubens (Penicillium-GEMs): ajugose biosynthesis II (galactinol-independent)
Organism: Penicillium rubens
3 reactions and 1 gene.
The model file names no subsystems; reactions are grouped by the subsystem or pathway that their identifiers have in BiGG, VMH, KEGG or MetaCyc, so a group may be only a fragment of its pathway.

1. no name ENZRXN-13151
   2 verbascose → ajugose + stachyose  (CCO-CYTOSOL)
   Genes: N7525_008026

2. no name ENZRXN-13150
   2 stachyose → raffinose + verbascose  (CCO-CYTOSOL)
   Genes: N7525_008026

3. no name ENZRXN-13149
   2 raffinose → stachyose + sucrose  (CCO-CYTOSOL)
   Genes: N7525_008026